S-adenosyl-L-methionine biosynthesis in Marmota monax

Class: Amino-acid biosynthesis. Proteins placed by automatic annotation (unreviewed entries).

Sub-pathway: S-adenosyl-L-methionine from L-methionine
Step 1 of 1: methionine adenosyltransferase (EC 2.5.1.6). Genes: MONAX_5E010985 (A0A5E4BCT9), MONAX_5E024662 (A0A5E4BJZ0)
  L-methionine + ATP + H2O = S-adenosyl-L-methionine + phosphate + diphosphate [RHEA:21080]

Not placed at a step:
Other members. Genes: MONAX_5E002237 (A0A5E4BG20), MONAX_5E024457 (A0A5E4BR88), MONAX_5E003020 (A0A5E4CE92)
